Central Metabolism in Clostridium merdae Marseille P2953
Subsystem of EMBL GEMs Clostridium merdae Marseille P2953, a genome-scale metabolic model of Clostridium merdae Marseille P2953. It holds 6 reactions and 7 genes.
The model file names no subsystems; reactions are grouped by the subsystem or pathway that their identifiers have in BiGG, VMH, KEGG or MetaCyc, so a group may be only a fragment of its pathway.

1. Gamma-hydroxybutyrate dehydrogenase (NADPH), EC 1.1.1.-, 1.1.1.
   H+ + NADPH + Succinic semialdehyde <=> Gamma-hydroxybutyrate + NADP+  (cytosol)

2. 3-oxoacid CoA-transferase (Succinyl-CoA: 4-hydroxybutanoate)
   Gamma-hydroxybutyrate + Succinyl-CoA <=> Succinate + 4-Hydroxybutanoyl-CoA  (cytosol)
   Genes: WP_085831882.1

3. Inositol 2-dehydrogenase, EC 1.1.1.18
   Myo-Inositol + NAD+ => H+ + NADH + 2-Inosose  (cytosol)
   Genes: WP_085834161.1 or WP_085834253.1

4. 3-oxoacid CoA-transferase (Succinyl-CoA: acetoacetate), EC 2.8.3.5
   Acetoacetate + Succinyl-CoA => Acetoacetyl-CoA + Succinate  (cytosol)
   Genes: WP_085831858.1 or WP_085831882.1 or (WP_085831858.1 and WP_085832149.1)

5. Pyruvate,phosphate dikinase., EC 2.7.9.1
   ATP + Phosphate + Pyruvate => AMP + H+ + Phosphoenolpyruvate + Diphosphate  (cytosol)
   Genes: WP_085834277.1

6. Vinylacetyl-CoA Delta-isomerase, EC 5.3.3.3
   Vinylacetyl-CoA <=> Crotonoyl-CoA  (cytosol)
   Genes: WP_085832478.1